Cell division > cell cycle organisation > sister chromatid separation > spindle assembly checkpoint machinery
Solanum lycopersicum, MapMan bin assignment (MapMan store resource 539)

Identifier: 13.2.5.5
Parent bin: Cell division > cell cycle organisation > sister chromatid separation
Child terms with annotated genes: Cell division > cell cycle organisation > sister chromatid separation > spindle assembly checkpoint machinery > mitotic checkpoint kinase (BUB1) (1); Cell division > cell cycle organisation > sister chromatid separation > spindle assembly checkpoint machinery > checkpoint protein (BUB3) (1); Cell division > cell cycle organisation > sister chromatid separation > spindle assembly checkpoint machinery > checkpoint protein (MAD1) (1); Cell division > cell cycle organisation > sister chromatid separation > spindle assembly checkpoint machinery > checkpoint protein (MAD2) (1); Cell division > cell cycle organisation > sister chromatid separation > spindle assembly checkpoint machinery > checkpoint protein (MAD3/BUBR1) (2); Cell division > cell cycle organisation > sister chromatid separation > spindle assembly checkpoint machinery > mitotic checkpoint kinase (MPS1) (1); Cell division > cell cycle organisation > sister chromatid separation > spindle assembly checkpoint machinery > checkpoint protein (TANMEI) (1); Cell division > cell cycle organisation > sister chromatid separation > spindle assembly checkpoint machinery > checkpoint protein (RAD17) (1)

Cell division > cell cycle organisation > sister chromatid separation > spindle assembly checkpoint machinery > mitotic checkpoint kinase (BUB1) (1):
- LOC101265455 (mitotic checkpoint serine/threonine-protein kinase BUB1)

Cell division > cell cycle organisation > sister chromatid separation > spindle assembly checkpoint machinery > checkpoint protein (BUB3) (1):
- LOC101266983 (mitotic checkpoint protein BUB3.1)

Cell division > cell cycle organisation > sister chromatid separation > spindle assembly checkpoint machinery > checkpoint protein (MAD1) (1):
LOC101256714

Cell division > cell cycle organisation > sister chromatid separation > spindle assembly checkpoint machinery > checkpoint protein (MAD2) (1):
LOC101257469

Cell division > cell cycle organisation > sister chromatid separation > spindle assembly checkpoint machinery > checkpoint protein (MAD3/BUBR1) (2):
- LOC101246051 (mitotic spindle checkpoint protein BUBR1)
- Solyc06g051040

Cell division > cell cycle organisation > sister chromatid separation > spindle assembly checkpoint machinery > mitotic checkpoint kinase (MPS1) (1):
- Solyc11g013240

Cell division > cell cycle organisation > sister chromatid separation > spindle assembly checkpoint machinery > checkpoint protein (TANMEI) (1):
- LOC101252136 (protein DECREASED SIZE EXCLUSION LIMIT 1)

Cell division > cell cycle organisation > sister chromatid separation > spindle assembly checkpoint machinery > checkpoint protein (RAD17) (1):
Solyc06g060350
